Guanine degradation in Pseudanabaena biceps PCC 7429

Class: Purine metabolism. Proteins placed by automatic annotation (unreviewed entries).

Sub-pathway: xanthine from guanine
Step 1 of 1: guanine deaminase (EC 3.5.4.3). Genes: Pse7429DRAFT_0947 (L8N5I5)
  guanine + H2O + H(+) = xanthine + NH4(+) [RHEA:14665]
